Acarbose and validamycin biosynthesis - Cyanobium gracile
KEGG pathway cgc00525
Organism: Cyanobium gracile (Prokaryotes > Bacteria > Cyanobacteriota > Cyanobium)
The steps and any description are KEGG's general ones. This genome's genes are matched to them by orthology.
Class: Metabolism > Biosynthesis of other secondary metabolites

Reactions
- D-Glucose 1-phosphate => dTDP-glucose. dTTP + D-Glucose 1-phosphate <=> Diphosphate + dTDP-glucose (R02328, EC 2.7.7.24). Catalysed by glucose-1-phosphate thymidylyltransferase: Cyagr_2274.
- dTDP-glucose => dTDP-4-oxo-6-deoxy-D-glucose. dTDP-glucose <=> dTDP-4-oxo-6-deoxy-D-glucose + H2O (R06513, EC 4.2.1.46). Catalysed by dTDP-glucose 4,6-dehydratase: Cyagr_1121.

Compounds on the reference map, across all species
D-Glucose 1-phosphate; dTDP-glucose; dTDP-4-amino-4,6-dideoxy-D-glucose; Acarbose; dTDP-4-oxo-6-deoxy-D-glucose; Validamycin A; 2-epi-5-epi-Valiolone; 2-epi-5-epi-Valiolone 7-phosphate; 5-epi-Valiolone 7-phosphate; 5-epi-Valiolone; 2-Keto-5-epi-valiolone; Valienone; Valienone 7-phosphate; Salbostatin; Cetoniacytone A; Validoxylamine A; alpha-D-Sedoheptulopyranose 7-phosphate; Acarbose 7IV-phosphate; 5-epi-Valiolol 7-phosphate; 1-epi-Valienol 7-phosphate; 1,7-Diphospho-1-epi-valienol; NDP-1-epi-valienol 7-phosphate; dTDP-acarviose-7-phosphate; 1-epi-Valienol 1-phosphate; NDP-1-epi-valienol; Salbostatin 6'-phosphate; Validamine 7-phosphate; Validone 7-phosphate; Validoxylamine A 7'-phosphate; 2-Amino-5-epi-valiolone; 2-Aminovalienone; Cetoniacytone B; Validamycin B; Valienol 1-phosphate; GDP-valienol; Valienol 7-phosphate

Related pathways
- Pentose phosphate pathway; Amino sugar and nucleotide sugar metabolism
